A KEGG organism pathway
Organism: Neophocaena asiaeorientalis asiaeorientalis (Yangtze finless porpoise) (Eukaryotes > Animals > Mammals > Artiodactyla)
The steps and any description are KEGG's general ones. This genome's genes are matched to them by orthology.

## Reactions
  Ammonia => Carbamoyl phosphate. 2 ATP + Ammonia + CO2 + H2O <=> 2 ADP + Orthophosphate + Carbamoyl phosphate (R00149, EC 6.3.4.16). Catalysed by carbamoyl-phosphate synthase (ammonia): CPS1 (112411855).
  Ammonia => L-Glutamine. ATP + L-Glutamate + Ammonia <=> ADP + Orthophosphate + L-Glutamine (R00253, EC 6.3.1.2). Catalysed by glutamine synthetase: GLUL (112408981).
  L-Glutamate <=> Ammonia. L-Glutamate + NAD+ + H2O <=> 2-Oxoglutarate + Ammonia + NADH + H+ (R00243, EC 1.4.1.3). Catalysed by glutamate dehydrogenase (NAD(P)+): GLUD1 (112390468), 112396832.
  L-Glutamate <=> Ammonia. L-Glutamate + NADP+ + H2O <=> 2-Oxoglutarate + Ammonia + NADPH + H+ (R00248, EC 1.4.1.3). Catalysed by glutamate dehydrogenase (NAD(P)+): GLUD1, 112396832.
  CO2 => HCO3-. HCO3- + H+ <=> CO2 + H2O (R10092, EC 4.2.1.1). Catalysed by carbonic anhydrase: CA3 (112390422), CA1 (112390442), CA13 (112390654), CA7 (112391941), CA12 (112393108), CA5A (112393448), CA8 (112398223), CA6 (112402788), CA9 (112411740), CA14 (112413763); carbonic anhydrase 2: CA2 (112390638); carbonic anhydrase 4: CA4 (112408040).

The pathway described above: Nitrogen metabolism - Neophocaena asiaeorientalis asiaeorientalis (Yangtze finless porpoise)
KEGG pathway nasi00910
Class: Metabolism > Energy metabolism

The biological process of the nitrogen cycle is a complex interplay among different microorganisms catalyzing different reactions, where nitrogen is found in various oxidation states ranging from +5 in nitrate to -3 in ammonia. The core nitrogen cycle involves four reduction pathways and two oxidation pathways. Nitrogen fixation is the process of reducing atmospheric molecular nitrogen to ammonia, a biologically useful reduced form incorporated into amino acids and other vital compounds. The ability of fixing atmospheric nitrogen by the nitrogenase enzyme complex is present in restricted prokaryotes (diazotrophs). The other reduction pathways are assimilatory nitrate reduction and dissimilatory nitrate reduction both for conversion to ammonia, and denitrification. Denitrification is a respiration in which nitrate or nitrite is reduced as a terminal electron acceptor under low oxygen or anoxic conditions, producing gaseous nitrogen compounds (N2, NO and N2O) to the atmosphere. The two oxidation pathways are nitrification and anaerobic ammonium oxidation (anammox). Nitrification is the oxidation of ammonia (NH3) with oxygen into nitrite followed by the oxidation of nitrite into nitrate. The first step is performed by ammonia-oxidizing microorganisms (e.g., Nitrosomonas and Nitrosococcus) and the second step by nitrite-oxidizing microorganisms (e.g., Nitrobacter). Anammox is a biochemical process of oxidizing ammonium (NH4+) into dinitrogen gas (N2) using nitrite as an electron acceptor. It occurs in the anammoxosome, a membrane bound compartment inside the cytoplasm, of anammox bacteria (e.g., Planctomycetes).
